Selenocysteinyl-tRNA(Sec) biosynthesis in Halodesulfovibrio spirochaetisodalis

Class: Aminoacyl-tRNA biosynthesis. Proteins placed by automatic annotation (unreviewed entries).

Sub-pathway: L-seryl-tRNA(Sec) from L-serine and tRNA(Sec)
Step 1 of 1: serine--tRNA ligase (EC 6.1.1.11). Genes: serS (SP90_08915, A0A1B7XCM1)
  tRNA(Ser) + L-serine + ATP = L-seryl-tRNA(Ser) + AMP + diphosphate + H(+) [RHEA:12292]
  tRNA(Sec) + L-serine + ATP = L-seryl-tRNA(Sec) + AMP + diphosphate + H(+) [RHEA:42580]

Sub-pathway: selenocysteinyl-tRNA(Sec) from L-seryl-tRNA(Sec) (bacterial route)
Step 1 of 1: L-seryl-tRNA(Sec) selenium transferase (EC 2.9.1.1). Genes: selA (SP90_15290, A0A1B7X972)
  L-seryl-tRNA(Sec) + selenophosphate + H(+) = L-selenocysteinyl-tRNA(Sec) + phosphate [RHEA:22728]
